# DNA replication - Quillaja saponaria (soapbark tree)
KEGG pathway qsa03030
Organism: Quillaja saponaria (soapbark tree) (Eukaryotes > Plants > Eudicots > Quillaja family)
Projected from a reference pathway through KEGG orthologs, so not all of it need apply to this organism.
Class: Genetic Information Processing > Replication and repair

[Genes]
  O6P43_022989: Single-stranded DNA-binding protein, mitochondrial [K03111]
  O6P43_021134: DNA polymerase I [K02335; EC 2.7.7.7]
  O6P43_025064: Replication protein A subunit [K07466]
  O6P43_002222: Replication protein A subunit [K07466]
  O6P43_022468: Replication protein A subunit [K07466]
  O6P43_022915: Replication protein A subunit [K07466]
  O6P43_033421: Replication protein A subunit [K07466]
  O6P43_020236: Proliferating cell nuclear antigen [K04802]
  O6P43_013969: Proliferating cell nuclear antigen [K04802]
  O6P43_013970: Proliferating cell nuclear antigen [K04802]
  O6P43_017137: putative DNA replication helicase [K10742; EC 5.6.2.3, 3.1.-.-]
  O6P43_007362: Flap endonuclease 1 [K04799; EC 3.1.-.-]
  O6P43_010967: Flap endonuclease 1 [K04799; EC 3.1.-.-]
  O6P43_028431: DNA ligase [K10747; EC 6.5.1.1, 6.5.1.6, 6.5.1.7]
  O6P43_024624: DNA polymerase [K02320; EC 2.7.7.7]
  O6P43_030564: DNA polymerase alpha subunit B [K02321]
  O6P43_034334: DNA primase [K02684; EC 2.7.7.102]
  O6P43_030615: DNA primase large subunit [K02685]
  O6P43_030308: DNA polymerase [K02327; EC 2.7.7.7]
  O6P43_005838: DNA polymerase delta small subunit [K02328]
  O6P43_001066: DNA polymerase delta subunit like [K03504]
  O6P43_029207: DNA polymerase delta subunit like [K03504]
  O6P43_001708: DNA polymerase delta subunit 4 [K03505]
  O6P43_008430: DNA polymerase epsilon subunit [K02325; EC 2.7.7.7]
  O6P43_000470: Nuclear transcription factor Y subunit B-3 [K02326; EC 2.7.7.7]
  O6P43_028533: DNA polymerase epsilon subunit 3 [K02326; EC 2.7.7.7]
  O6P43_013344: DNA helicase [K02540; EC 5.6.2.3]
  O6P43_012941: DNA helicase [K02541; EC 5.6.2.3]
  O6P43_011555: DNA helicase [K02212; EC 5.6.2.3]
  O6P43_003024: DNA helicase [K02209; EC 5.6.2.3]
  O6P43_013351: DNA helicase [K02542; EC 5.6.2.3]
  O6P43_007245: DNA replication licensing factor MCM7 [K02210; EC 5.6.2.3]
  O6P43_019358: replication protein A 32 kDa subunit A [K10739]
  O6P43_022320: replication protein A 32 kDa subunit A-like [K10739]
  O6P43_015598: replication protein A 32 kDa subunit A [K10739]
  O6P43_008746: replication protein A 14 kDa subunit B-like [K10740]
  O6P43_004885: replication protein A 14 kDa subunit B-like [K10740]
  O6P43_028638: Replication factor C subunit 1 [K10754]
  O6P43_034206: Replication factor C subunit like [K10755]
  O6P43_023773: Replication factor C subunit [K10755]
  O6P43_024784: Replication factor C subunit 3 [K10756]
  O6P43_026815: Replication factor C subunit 3 [K10756]
  O6P43_006221: Replication factor C subunit 3 [K10756]
  O6P43_015158: Replication factor C subunit like [K10756]
  O6P43_033685: Replication factor C subunit 3 [K10756]
  O6P43_004883: Ribonuclease [K10743; EC 3.1.26.4]
  O6P43_015566: ribonuclease H2 subunit B [K10744]
  O6P43_013270: Ribonuclease H2 subunit C like [K10745]
